SPL2 targets
Arabidopsis thaliana, PlantRegMap

Transcription factor gene: AT5G43270

Targets from ChIP-seq or literature (2):
YUC6, YUC2
